# Glycolysis / Gluconeogenesis - Spirosoma radiotolerans
KEGG pathway srd00010
Organism: Spirosoma radiotolerans (Prokaryotes > Bacteria > Bacteroidota > Spirosoma)
Derived from the reference map by orthology, which does not show that the pathway is active here.
Only part of this genome's gene assignments is listed here.
Class: Metabolism > Carbohydrate metabolism

## Glycolysis (Embden-Meyerhof pathway), glucose => pyruvate (module M00001, complete in this genome)
1. alpha-D-Glucose => alpha-D-Glucose 6-phosphate. ATP + alpha-D-Glucose <=> ADP + alpha-D-Glucose 6-phosphate (R01786, EC 2.7.1.2). Catalysed by glucokinase: SD10_05230, SD10_08570, SD10_08810, SD10_27895.
2. alpha-D-Glucose 6-phosphate <=> D-Fructose 6-phosphate (R13199, EC 5.3.1.9). Catalysed by glucose-6-phosphate isomerase: pgi (SD10_05880).
3. D-Fructose 6-phosphate => D-Fructose 1,6-bisphosphate. ATP + D-Fructose 6-phosphate <=> ADP + D-Fructose 1,6-bisphosphate (R00756, EC 2.7.1.11). Catalysed by 6-phosphofructokinase 1: SD10_02465.
4. D-Fructose 1,6-bisphosphate <=> Glycerone phosphate + D-Glyceraldehyde 3-phosphate (R01068, EC 4.1.2.13). Catalysed by fructose-bisphosphate aldolase, class II: SD10_04630.
5. Glycerone phosphate <=> D-Glyceraldehyde 3-phosphate. D-Glyceraldehyde 3-phosphate <=> Glycerone phosphate (R01015, EC 5.3.1.1). Catalysed by triosephosphate isomerase (TIM): SD10_26685.
6. D-Glyceraldehyde 3-phosphate <=> 3-Phospho-D-glyceroyl phosphate. D-Glyceraldehyde 3-phosphate + Orthophosphate + NAD+ <=> 3-Phospho-D-glyceroyl phosphate + NADH + H+ (R01061, EC 1.2.1.12). Catalysed by glyceraldehyde 3-phosphate dehydrogenase (phosphorylating): SD10_11495, SD10_12350, SD10_16410.
7. 3-Phospho-D-glyceroyl phosphate <=> 3-Phospho-D-glycerate. ATP + 3-Phospho-D-glycerate <=> ADP + 3-Phospho-D-glyceroyl phosphate (R01512, EC 2.7.2.3). Catalysed by phosphoglycerate kinase: pgk (SD10_07780).
8. 3-Phospho-D-glycerate <=> 2-Phospho-D-glycerate. 2-Phospho-D-glycerate <=> 3-Phospho-D-glycerate (R01518, EC 5.4.2.11, 5.4.2.12). Catalysed by 2,3-bisphosphoglycerate-dependent phosphoglycerate mutase: SD10_06265; 2,3-bisphosphoglycerate-independent phosphoglycerate mutase: SD10_00160.
9. 2-Phospho-D-glycerate <=> Phosphoenolpyruvate. 2-Phospho-D-glycerate <=> Phosphoenolpyruvate + H2O (R00658, EC 4.2.1.11). Catalysed by enolase 1/2/3: eno (SD10_00145).
10. Phosphoenolpyruvate => Pyruvate. ATP + Pyruvate <=> ADP + Phosphoenolpyruvate (R00200, EC 2.7.1.40). Catalysed by pyruvate kinase: SD10_20515.

## Pyruvate oxidation, pyruvate => acetyl-CoA (module M00307, complete in this genome)
1. Pyruvate + Thiamin diphosphate => 2-(alpha-Hydroxyethyl)thiamine diphosphate. Pyruvate + Thiamin diphosphate <=> 2-(alpha-Hydroxyethyl)thiamine diphosphate + CO2 (R00014, EC 1.2.4.1). Catalysed by pyruvate dehydrogenase E1 component subunit alpha: SD10_27105; pyruvate dehydrogenase E1 component subunit beta: SD10_27850.
2. 2-(alpha-Hydroxyethyl)thiamine diphosphate + Enzyme N6-(lipoyl)lysine <=> [Dihydrolipoyllysine-residue acetyltransferase] S-acetyldihydrolipoyllysine + Thiamin diphosphate (R03270, EC 1.2.4.1). Catalysed by pyruvate dehydrogenase E1 component subunit alpha: SD10_27105; pyruvate dehydrogenase E1 component subunit beta: SD10_27850.
3. [Dihydrolipoyllysine-residue acetyltransferase] S-acetyldihydrolipoyllysine <=> Acetyl-CoA + Enzyme N6-(dihydrolipoyl)lysine. Acetyl-CoA + Enzyme N6-(dihydrolipoyl)lysine <=> CoA + [Dihydrolipoyllysine-residue acetyltransferase] S-acetyldihydrolipoyllysine (R02569, EC 2.3.1.12). Catalysed by pyruvate dehydrogenase E2 component (dihydrolipoyllysine-residue acetyltransferase): SD10_06110.
- Alternative to steps 1-3: Pyruvate => Acetyl-CoA. Pyruvate + CoA + NAD+ <=> Acetyl-CoA + CO2 + NADH + H+ (R00209, EC 1.2.1.104). Catalysed by pyruvate dehydrogenase E1 component subunit alpha: SD10_27105; pyruvate dehydrogenase E1 component subunit beta: SD10_27850; dihydrolipoyl dehydrogenase: SD10_22845, SD10_25420; pyruvate dehydrogenase E2 component (dihydrolipoyllysine-residue acetyltransferase): SD10_06110.
4. Enzyme N6-(dihydrolipoyl)lysine <=> Enzyme N6-(lipoyl)lysine. Enzyme N6-(dihydrolipoyl)lysine + NAD+ <=> Enzyme N6-(lipoyl)lysine + NADH + H+ (R07618, EC 1.8.1.4). Catalysed by dihydrolipoyl dehydrogenase: SD10_22845, SD10_25420.

## Further reactions
- alpha-D-Glucose <=> beta-D-Glucose (R01602, EC 5.1.3.3). Catalysed by aldose 1-epimerase: SD10_15935, SD10_17110.
- beta-D-Glucose => beta-D-Glucose 6-phosphate. ATP + beta-D-Glucose <=> ADP + beta-D-Glucose 6-phosphate (R01600, EC 2.7.1.2). Catalysed by glucokinase: SD10_05230, SD10_08570, SD10_08810, SD10_27895.
- alpha-D-Glucose 6-phosphate <=> beta-D-Glucose 6-phosphate (R02739, EC 5.3.1.9). Catalysed by glucose-6-phosphate isomerase: pgi.
- alpha-D-Glucose 6-phosphate <=> beta-D-Fructose 6-phosphate (R02740, EC 5.3.1.9). Catalysed by glucose-6-phosphate isomerase: pgi.
- D-Glyceraldehyde 3-phosphate => 3-Phospho-D-glycerate. D-Glyceraldehyde 3-phosphate + NADP+ + H2O <=> 3-Phospho-D-glycerate + NADPH + H+ (R01058, EC 1.2.1.9). Catalysed by glyceraldehyde-3-phosphate dehydrogenase (NADP+): SD10_18650.
- Acetate => Acetyl-CoA. ATP + Acetate + CoA <=> AMP + Diphosphate + Acetyl-CoA (R00235, EC 6.2.1.1). Catalysed by acetyl-CoA synthetase: SD10_15500.
- Acetaldehyde <=> Acetate. Acetaldehyde + NAD+ + H2O <=> Acetate + NADH + H+ (R00710, EC 1.2.1.3). Catalysed by aldehyde dehydrogenase (NAD+): SD10_11145.
- Acetaldehyde <=> Acetate. Acetaldehyde + NADP+ + H2O <=> Acetate + NADPH + H+ (R00711, EC 1.2.1.-). Catalysed by aldehyde dehydrogenase: SD10_13180.
- Ethanol <=> Acetaldehyde. Ethanol + NADP+ <=> Acetaldehyde + NADPH + H+ (R00746, EC 1.1.1.2). Catalysed by alcohol dehydrogenase (NADP+): SD10_00125.
- Ethanol <=> Acetaldehyde. Ethanol + NAD+ <=> Acetaldehyde + NADH + H+ (R00754, EC 1.1.1.1). Catalysed by S-(hydroxymethyl)glutathione dehydrogenase / alcohol dehydrogenase: SD10_00115.
- D-Glucose 1-phosphate => alpha-D-Glucose. D-Glucose 1-phosphate + H2O <=> alpha-D-Glucose + Orthophosphate (R00947, EC 3.1.3.10). Catalysed by glucose-1-phosphatase: SD10_14475.
- D-Glucose 1-phosphate <=> alpha-D-Glucose 6-phosphate (R00959, EC 5.4.2.2). Catalysed by phosphoglucomutase: SD10_16870.

## Modules complete in this genome
- Glycolysis, core module involving three-carbon compounds (M00002)
- Glycolysis (Embden-Meyerhof pathway), glucose => pyruvate (M00001)
- Pyruvate oxidation, pyruvate => acetyl-CoA (M00307)
